A KEGG organism pathway
Organism: Pectobacterium polaris (Prokaryotes > Bacteria > Enterobacteria > Pectobacterium)
The steps and any description are KEGG's general ones. This genome's genes are matched to them by orthology.
Only part of this genome's gene assignments is listed here.

Reaction sequence 1 (genes listed for only part of it):
1. D-Glucose 1-phosphate => dTDP-glucose. dTTP + D-Glucose 1-phosphate <=> Diphosphate + dTDP-glucose (R02328, EC 2.7.7.24). Catalysed by glucose-1-phosphate thymidylyltransferase: BJK05_01710.
2. dTDP-glucose => dTDP-4-oxo-6-deoxy-D-glucose. dTDP-glucose <=> dTDP-4-oxo-6-deoxy-D-glucose + H2O (R06513, EC 4.2.1.46). Catalysed by dTDP-glucose 4,6-dehydratase: BJK05_15020.
3. dTDP-4-oxo-6-deoxy-D-glucose => dTDP-4-dehydro-beta-L-rhamnose. Reaction R06514.
4. dTDP-4-dehydro-beta-L-rhamnose => dTDP-L-rhamnose. Reaction R02777.

Further reactions:
- D-Glucose 1-phosphate <=> D-Glucose 6-phosphate (R08639, EC 5.4.2.2). Catalysed by phosphoglucomutase: BJK05_01265.
- 1D-myo-Inositol 3-phosphate => myo-Inositol. 1D-myo-Inositol 3-phosphate + H2O <=> myo-Inositol + Orthophosphate (R01187, EC 3.1.3.25). Catalysed by myo-inositol-1(or 4)-monophosphatase: BJK05_10330.
- myo-Inositol => 2,4,6/3,5-Pentahydroxycyclohexanone. myo-Inositol + NAD+ <=> 2,4,6/3,5-Pentahydroxycyclohexanone + NADH + H+ (R01183, EC 1.1.1.18). Catalysed by myo-inositol 2-dehydrogenase / D-chiro-inositol 1-dehydrogenase: BJK05_01880.
- D-Glucose => D-Glucose 6-phosphate. ATP + D-Glucose <=> ADP + D-Glucose 6-phosphate (R00299, EC 2.7.1.2). Catalysed by glucokinase: BJK05_01600.

This pathway is Streptomycin biosynthesis - Pectobacterium polaris.
KEGG pathway ppoa00521
Class: Metabolism > Biosynthesis of other secondary metabolites
